Cholesterol biosynthesis in Illadopsis cleaveri

Class: Steroid biosynthesis. Proteins placed by automatic annotation (unreviewed entries).

Member: Delta(14)-sterol reductase (EC 1.3.1.70). Genes: Lbr (ILLCLE_R07987, A0A7L1BSD1)
  4,4-dimethyl-5alpha-cholesta-8,24-dien-3beta-ol + NADP(+) = 4,4-dimethyl-5alpha-cholesta-8,14,24-trien-3beta-ol + NADPH + H(+) [RHEA:18561]
  4,4-dimethyl-8,14-cholestadien-3beta-ol + NADPH + H(+) = 4,4-dimethyl-5alpha-cholest-8-en-3beta-ol + NADP(+) [RHEA:46812]
  5alpha-cholest-8,14-dien-3beta-ol + NADPH + H(+) = 5alpha-cholest-8-en-3beta-ol + NADP(+) [RHEA:46456]
Member: diphosphomevalonate decarboxylase (EC 4.1.1.33). Genes: Mvd (ILLCLE_R00573, A0A7L1BKU2)
  (R)-5-diphosphomevalonate + ATP = isopentenyl diphosphate + ADP + CO2 + phosphate [RHEA:23732]
Member: 7-dehydrocholesterol reductase (EC 1.3.1.21). Genes: Dhcr7 (ILLCLE_R08698, A0A7L1BT63)
  cholesterol + NADP(+) = 7-dehydrocholesterol + NADPH + H(+) [RHEA:23984]
  7-dehydrodesmosterol + NADPH + H(+) = desmosterol + NADP(+) [RHEA:46740]
